Organism: Zoysia japonica ssp. nagirizaki
Source: MapMan bin assignment (PLAZA 5.0)

Genes assigned to this bin (1):
- Zjn_sc00001.1.g01130.1.sm.mk

MapMan bin: RNA processing > organelle machinery > RNA modification > C-to-U RNA editing > PPR-type RNA editing factor activities > RNA editing factor (PPME)
Identifier: 16.11.3.3.4.58
Parent bin: RNA processing > organelle machinery > RNA modification > C-to-U RNA editing > PPR-type RNA editing factor activities
